One subsystem of KBase model GCF_000017505.1, a genome-scale metabolic model of Anaeromyxobacter sp. Fw109-5: 15 reactions and 21 genes.
The model file names no subsystems; reactions are grouped by the subsystem or pathway that their identifiers have in BiGG, VMH, KEGG or MetaCyc, so a group may be only a fragment of its pathway.

reaction | equation | compartment | EC | gene rule | PMID
ATP:D-ribose 5-phosphotransferase | ATP + D-Ribose <=> ADP + H+ + ribose-5-phosphate | cytosol | 2.7.1.15 | ANAE109_RS14925 and ANAE109_RS11105 | -
D-ribose-5-phosphate aldose-ketose-isomerase | ribose-5-phosphate <=> D-Ribulose5-phosphate | cytosol | 5.3.1.6 | ANAE109_RS14015 and ANAE109_RS10330 | -
D-Ribulose-5-phosphate 3-epimerase | D-Ribulose5-phosphate <=> D-Xylulose5-phosphate | cytosol | 5.1.3.1 | ANAE109_RS02280 | -
D-Xylulose 5-phosphate D-glyceraldehyde-3-phosphate-lyase (adding phosphate; acetyl-phosphate-forming) | Phosphate + D-Xylulose5-phosphate => H2O + Glyceraldehyde3-phosphate + Acetylphosphate | cytosol | 4.1.2.22, 4.1.2.9 | ANAE109_RS10900 | -
sedoheptulose-7-phosphate:D-glyceraldehyde-3-phosphate glyceronetransferase | Glyceraldehyde3-phosphate + Sedoheptulose7-phosphate <=> D-fructose-6-phosphate + D-Erythrose4-phosphate | cytosol | 2.2.1.2 | ANAE109_RS10905 and ANAE109_RS16650 and ANAE109_RS01850 | -
2-deoxy-D-ribose-5-phosphate acetaldehyde-lyase (D-glyceraldehyde-3-phosphate-forming) | deoxyribose-5-phosphate <=> Acetaldehyde + Glyceraldehyde3-phosphate | cytosol | 4.1.2.4 | ANAE109_RS04855 | -
Sedoheptulose-7-phosphate:D-glyceraldehyde-3-phosphate glycolaldehyde transferase | Glyceraldehyde3-phosphate + Sedoheptulose7-phosphate <=> ribose-5-phosphate + D-Xylulose5-phosphate | cytosol | 2.2.1.1 | ANAE109_RS17005 and ANAE109_RS10325 and ANAE109_RS01600 | -
ATP:D-ribose-5-phosphate diphosphotransferase | ATP + ribose-5-phosphate <=> AMP + H+ + PRPP | cytosol | 2.7.6.1 | ANAE109_RS21165 and ANAE109_RS00645 | -
D-Ribose 1,5-phosphomutase | Ribose 1-phosphate <=> ribose-5-phosphate | cytosol | 5.4.2.2, 5.4.2.7 | ANAE109_RS04860 | -
2-Deoxy-D-ribose 1-phosphate 1,5-phosphomutase | deoxyribose-1-phosphate <=> deoxyribose-5-phosphate | cytosol | 5.4.2.7 | ANAE109_RS04860 | -
Deoxyribokinase | ADP + H+ + deoxyribose-5-phosphate <=> ATP + Thyminose | cytosol | 2.7.1.15 | ANAE109_RS14925 and ANAE109_RS11105 | -
ATP:D-Gluconate 6-phosphotransferase | ATP + GLCN <=> ADP + H+ + 6-Phospho-D-gluconate | cytosol | 2.7.1.12 | ANAE109_RS03045 | -
6-Phospho-D-gluconate:NADP+ 2-oxidoreductase (decarboxylating) | NADP + 6-Phospho-D-gluconate => NADPH + CO2 + D-Ribulose5-phosphate | cytosol | 1.1.1.351, 1.1.1.44 | ANAE109_RS03050 | -
beta-D-Glucose-6-phosphate:NADP+ 1-oxoreductase | NADP + beta-D-Glucose 6-phosphate <=> NADPH + H+ + 6-phospho-D-glucono-1-5-lactone | cytosol | 1.1.1.49 | ANAE109_RS03055 and ANAE109_RS17045 | -
6-Phospho-D-glucono-1,5-lactone lactonohydrolase | H2O + 6-phospho-D-glucono-1-5-lactone => H+ + 6-Phospho-D-gluconate | cytosol | 3.1.1.31 | ANAE109_RS03065 | -

Genes: ANAE109_RS14015, ANAE109_RS10330, ANAE109_RS14925, ANAE109_RS11105, ANAE109_RS02280, ANAE109_RS03065, ANAE109_RS10905, ANAE109_RS16650, ANAE109_RS01850, ANAE109_RS04860, ANAE109_RS04855, ANAE109_RS21165, ANAE109_RS00645, ANAE109_RS03050, ANAE109_RS10900, ANAE109_RS17005, ANAE109_RS10325, ANAE109_RS01600, ANAE109_RS03045, ANAE109_RS03055, ANAE109_RS17045

Subsystem: Pentose phosphate pathway